Organism: Gimesia benthica. Proteins placed by automatic annotation (unreviewed entries).

Member: glycine hydroxymethyltransferase (EC 2.1.2.1). Genes: glyA (F1728_03140, A0A6I6A9R1)
  (6R)-5,10-methylene-5,6,7,8-tetrahydrofolate + glycine + H2O = (6S)-5,6,7,8-tetrahydrofolate + L-serine [RHEA:15481]
Member: methylenetetrahydrofolate reductase (NADH) (EC 1.5.1.54); methylenetetrahydrofolate reductase [NAD(P)H] (EC 1.5.1.20). Genes: metF (F1728_14120, A0A6I6AF55)
  (6S)-5-methyl-5,6,7,8-tetrahydrofolate + NAD(+) = (6R)-5,10-methylene-5,6,7,8-tetrahydrofolate + NADH + H(+) [RHEA:19821]
Member: formate--tetrahydrofolate ligase (EC 6.3.4.3). Genes: fhs (F1728_20740, A0A6I6AHB1)
  (6S)-5,6,7,8-tetrahydrofolate + formate + ATP = (6R)-10-formyltetrahydrofolate + ADP + phosphate [RHEA:20221]
Member: methylenetetrahydrofolate dehydrogenase (NADP(+)) (EC 1.5.1.5); methenyltetrahydrofolate cyclohydrolase (EC 3.5.4.9). Genes: folD (F1728_26090, A0A6I6AHQ2)
  (6R)-5,10-methylene-5,6,7,8-tetrahydrofolate + NADP(+) = (6R)-5,10-methenyltetrahydrofolate + NADPH [RHEA:22812]
  (6R)-5,10-methenyltetrahydrofolate + H2O = (6R)-10-formyltetrahydrofolate + H(+) [RHEA:23700]

Pathway: tetrahydrofolate interconversion (one-carbon metabolism) in Gimesia benthica.
